# Protein biosynthesis > translation initiation > Pre-Initiation Complex (PIC) module > eIF3 mRNA-to-PIC binding complex > component eIF3l

Organism: Spirodela polyrhiza
Source: MapMan bin assignment (MapMan store resource 545)

Genes assigned to this bin (1):
- spipo8g0042800

Identifier: 17.3.1.3.12
Parent bin: Protein biosynthesis > translation initiation > Pre-Initiation Complex (PIC) module > eIF3 mRNA-to-PIC binding complex
